D-gluconate degradation in Moschus moschiferus

Class: Carbohydrate acid metabolism. Proteins placed by automatic annotation (unreviewed entries).

Member: gluconokinase (EC 2.7.1.12). Genes: IDNK (A0A8C6DIT6)
  D-gluconate + ATP = 6-phospho-D-gluconate + ADP + H(+) [RHEA:19433]
